Gut microbiome atlas model msp_1842: Glycolysis / Gluconeogenesis
Organism: unclassified Bacteroides (metagenomic species pangenome msp_1842)
12 reactions.
The model file names no subsystems; reactions are grouped by the subsystem or pathway that their identifiers have in BiGG, VMH, KEGG or MetaCyc, so a group may be only a fragment of its pathway.

1. Acetate:CoA ligase (AMP-forming), EC 6.2.1.1
   ATP + CoA + Acetate + H+ -> PPi + AMP + Acetyl-CoA  (cytosol)

2. 2-Phospho-D-glycerate hydro-lyase, EC 4.2.1.11
   2-Phospho-D-glycerate <-> H2O + Phosphoenolpyruvate  (cytosol)

3. ATP:pyruvate O2-phosphotransferase, EC 2.7.1.40
   ADP + Phosphoenolpyruvate -> ATP + Pyruvate  (cytosol)

4. pyruvate:thiamin diphosphate acetaldehydetransferase, EC 1.2.4.1, 2.2.1.6, 4.1.1.1
   Pyruvate + TPP + H+ -> CO2 + 2-Hydroxyethyl-ThPP  (cytosol)

5. pyruvate:ferredoxin 2-oxidoreductase (CoA-acetylating), EC 1.2.7.1
   CoA + Pyruvate + 2 Oxidizedferredoxin -> CO2 + Acetyl-CoA + 2 H+ + 2 Reducedferredoxin  (cytosol)

6. alpha-D-Glucose 1-phosphate 1,6-phosphomutase, EC 5.4.2.2, 5.4.2.5
   Glucose-1-phosphate <-> D-glucose-6-phosphate  (cytosol)

7. alpha-D-Glucose 6-phosphate ketol-isomerase, EC 5.1.3.15, 5.3.1.9
   D-glucose-6-phosphate <-> beta-D-Glucose 6-phosphate  (cytosol)

8. beta-D-Glucose 6-phosphate ketol-isomerase, EC 5.3.1.9
   beta-D-Glucose 6-phosphate <-> D-fructose-6-phosphate  (cytosol)

9. D-Glyceraldehyde-3-phosphate ketol-isomerase, EC 5.3.1.1
   Glyceraldehyde3-phosphate <-> Glycerone-phosphate  (cytosol)

10. 2-Phospho-D-glycerate 2,3-phosphomutase, EC 5.4.2.1, 5.4.2.4
   2-Phospho-D-glycerate <-> 3-Phosphoglycerate  (cytosol)

11. alpha-D-Glucose 1-epimerase, EC 5.1.3.3
   D-Glucose <-> beta-D-Glucose  (cytosol)

12. ATP:D-glucose 6-phosphotransferase, EC 2.7.1.1, 2.7.1.2
   ATP + beta-D-Glucose -> ADP + beta-D-Glucose 6-phosphate  (cytosol)